Organism: Microbotryum intermedium. Proteins placed by automatic annotation (unreviewed entries).

Sub-pathway: dimethylallyl diphosphate from isopentenyl diphosphate
Step 1 of 1: isopentenyl-diphosphate Delta-isomerase (EC 5.3.3.2). Genes: BQ2448_1806 (A0A238F963)
  isopentenyl diphosphate = dimethylallyl diphosphate [RHEA:23284]

Pathway: dimethylallyl diphosphate biosynthesis (isoprenoid biosynthesis) in Microbotryum intermedium.
